EMBL GEMs Colwellia agarivorans QM50: Nitrogen metabolism
Organism: Colwellia agarivorans QM50
8 reactions and 11 genes.
The model file names no subsystems; reactions are grouped by the subsystem or pathway that their identifiers have in BiGG, VMH, KEGG or MetaCyc, so a group may be only a fragment of its pathway.

1. Allantoinase (ALLTN), EC 3.5.2.5
   Allantoin + H2O => Allantoate + H+  (cytosol)
   Genes: WP_077341892.1 or WP_077341980.1 or WP_077342412.1

2. Cyanate aminohydrolase (CYNTAH), EC 4.2.1.104
   Cyanate + 3 H+ + Bicarbonate => 2 CO2 + Ammonium  (cytosol)
   Genes: WP_077343160.1

3. Nitrate reductase (Ubiquinol-8) (NO3R1bpp)
   Ubiquinol-8 [cytosol] + Nitrate [periplasm] => Ubiquinone-8 [cytosol] + H2O [periplasm] + Nitrite [periplasm]
   Genes: WP_077339568.1 and WP_077339569.1 and WP_077339570.1

4. Nitrate reductase (Menaquinol-8) (periplasm) (NO3R2bpp), EC 1.7.99.4
   Menaquinol 8 [cytosol] + Nitrate [periplasm] => Menaquinone 8 [cytosol] + H2O [periplasm] + Nitrite [periplasm]
   Genes: WP_077339568.1 and WP_077339569.1 and WP_077339570.1

5. Nitric oxide dioxygenase (NODOx), EC 1.14.12.17
   Nicotinamide adenine dinucleotide - reduced + 2 Nitric oxide + 2 O2 => H+ + Nicotinamide adenine dinucleotide + 2 Nitrate  (cytosol)
   Genes: WP_077338126.1

6. Ferredoxin-nitrate reductase (NAR_syn), EC 1.7.7.2
   2 H+ + Nitrate + 2 Reduced ferredoxin => H2O + Nitrite + 2 Oxidized ferredoxin  (cytosol)
   Genes: WP_077338040.1

7. Nitric oxide dioxygenase (NODOy), EC 1.14.12.17
   Nicotinamide adenine dinucleotide phosphate - reduced + 2 Nitric oxide + 2 O2 => H+ + Nicotinamide adenine dinucleotide phosphate + 2 Nitrate  (cytosol)
   Genes: WP_077338126.1

8. Ureidoglycolate hydrolase (UGLYCH), EC 3.5.3.19
   2 H+ + H2O + (-)-Ureidoglycolate => CO2 + Glyoxylate + 2 Ammonium  (cytosol)
   Genes: WP_077338569.1 or WP_077341900.1